FMN biosynthesis in Hungatella effluvii

Class: Cofactor biosynthesis. Proteins placed by automatic annotation (unreviewed entries).

Sub-pathway: FMN from riboflavin (ATP route)
Step 1 of 1: riboflavin kinase (EC 2.7.1.26); FAD synthase (EC 2.7.7.2). Genes: DFR60_101122 (A0A2V3YBK5)
  riboflavin + ATP = FMN + ADP + H(+) [RHEA:14357]
  FMN + ATP + H(+) = FAD + diphosphate [RHEA:17237]
